Kdo transfer to lipid IVA I

Organism: Tarenaya hassleriana
Source: SpiderflowerCyc enzyme list, placed on PMN pathways by enzyme name (computationally predicted pathway/genome database)

Steps:
1. CMP-3-deoxy-β-D-manno-octulosonate + lipid IVA (E. coli) => α-Kdo-(2→6)-lipid IVA (E. coli) + CMP + H+ (EC 2.4.99.12; KDOTRANS-RXN)
   enzyme: 3-deoxy-D-manno-octulosonic acid transferase, encoded by LOC104816378
2. CMP-3-deoxy-β-D-manno-octulosonate + α-Kdo-(2→6)-lipid IVA (E. coli) => α-Kdo-(2->4)-α-Kdo-(2->6)-lipid IVA (E. coli) + CMP + H+ (EC 2.4.99.13; KDOTRANS2-RXN)
   enzyme: KDO transferase, encoded by LOC104816378

Genes (1): LOC104816378

Identifier: KDOSYN-PWY
Pathway class: Kdo Transfer to Lipid IVA
Linked pathways: lipid A disaccharide (E. coli) -> lipid IVA biosynthesis; α-Kdo-(2->4)-α-Kdo-(2->6)-lipid IVA (E. coli) -> (Kdo)2-lipid A biosynthesis (E. coli); CMP-3-deoxy-β-D-manno-octulosonate -> CMP-3-deoxy-D-manno-octulosonate biosynthesis; lipid IVA (E. coli) -> lipid IVA biosynthesis
Evidence in the reference record: experimental
